# Chromatin organisation > post-translational histone modification > histone arginine methylation > TDRD3-TOP3B methyl-arginine reader complex

Organism: Eucalyptus grandis
Source: MapMan bin assignment (PLAZA 5.0)

Chromatin organisation > post-translational histone modification > histone arginine methylation > TDRD3-TOP3B methyl-arginine reader complex > reader component TDRD3 (1):
LOC104436631

Chromatin organisation > post-translational histone modification > histone arginine methylation > TDRD3-TOP3B methyl-arginine reader complex > topoisomerase component TOP3b (2):
LOC104428692, Eucgr.L00648

Identifier: 12.3.4.3
Parent bin: Chromatin organisation > post-translational histone modification > histone arginine methylation
Child terms with annotated genes: Chromatin organisation > post-translational histone modification > histone arginine methylation > TDRD3-TOP3B methyl-arginine reader complex > reader component TDRD3 (1); Chromatin organisation > post-translational histone modification > histone arginine methylation > TDRD3-TOP3B methyl-arginine reader complex > topoisomerase component TOP3b (2)
